Organism: Actinomadura montaniterrae. Proteins placed by automatic annotation (unreviewed entries).

Sub-pathway: (S)-malate from fumarate
Step 1 of 1: fumarate hydratase (EC 4.2.1.2). Genes: fumC (F9B16_40685, A0A6L3VIP3)
  (S)-malate = fumarate + H2O [RHEA:12460]

Sub-pathway: isocitrate from oxaloacetate
Step 1 of 2: citrate synthase (unknown stereospecificity) (EC 2.3.3.16); citrate (Si)-synthase (EC 2.3.3.1). Genes: F9B16_05850 (A0A6L3W2T9)
  oxaloacetate + acetyl-CoA + H2O = citrate + CoA + H(+) [RHEA:16845]
Step 2 of 2: aconitate hydratase (EC 4.2.1.3). Genes: F9B16_47945 (A0A6L3VCK1)
  citrate = D-threo-isocitrate [RHEA:10336]

Sub-pathway: succinyl-CoA from 2-oxoglutarate (dehydrogenase route)
Step 1 of 1: dihydrolipoyllysine-residue succinyltransferase (EC 2.3.1.61); oxoglutarate dehydrogenase (succinyl-transferring) (EC 1.2.4.2). Genes: F9B16_19355 (A0A6L3W020)
  N(6)-[(R)-dihydrolipoyl]-L-lysyl-[protein] + succinyl-CoA = N(6)-[(R)-S(8)-succinyldihydrolipoyl]-L-lysyl-[protein] + CoA [RHEA:15213]
  N(6)-[(R)-lipoyl]-L-lysyl-[protein] + 2-oxoglutarate + H(+) = N(6)-[(R)-S(8)-succinyldihydrolipoyl]-L-lysyl-[protein] + CO2 [RHEA:12188]

Sub-pathway: succinate from succinyl-CoA (ligase route)
Step 1 of 1: succinate--CoA ligase (ADP-forming) (EC 6.2.1.5); succinate--CoA ligase (GDP-forming) (EC 6.2.1.4). Genes: sucD (F9B16_20565, A0A6L3VRH5), sucC (F9B16_20560, A0A6L3VS09)
  succinate + ATP + CoA = succinyl-CoA + ADP + phosphate [RHEA:17661]
  GTP + succinate + CoA = succinyl-CoA + GDP + phosphate [RHEA:22120]

Not placed at a step:
Other members. Genes: F9B16_34855 (A0A6L3VIL3), F9B16_23200 (A0A6L3VXZ1), F9B16_11105 (A0A6L3W1X9)

Pathway: tricarboxylic acid cycle (carbohydrate metabolism) in Actinomadura montaniterrae.
